Target: Hexim1
Organism: Rattus norvegicus (translated from human by orthology)
Identifier: Q5M9G1
Protein name: Protein HEXIM1

Regulation collected from pathway and interaction resources:
Cdk9 (Cyclin-dependent kinase 9) acts on Hexim1 [HINT, HPRD, IntAct, PhosphoPoint, SPIKE; PMID 12832472, 14580347, 15169877, 15201869, 18483487, 20562857, 21533037, 24360279, 25470060, 26324325, 32707033, 33961781, 35271311]
Larp7 inhibits Hexim1 [HINT, IntAct, SIGNOR, SPIKE; PMID 18281698, 18483487, 25470060, 33961781, 35271311, 30824372]
Prkcq acts on Hexim1 [PhosphoSite, Sparser; PMID 22821562, 31183407, 25900325]
A0A8I6G5V3 activates Hexim1 [SIGNOR, Wang; PMID 19617712]
Cdk1 (Cyclin-dependent kinase 1) inhibits Hexim1 [SIGNOR; PMID 22918952]
Npm1 (Nucleophosmin) inhibits Hexim1 [SIGNOR; PMID 18371977]
Signalling regulators without a cited paper, each activates Hexim1: Acp6 [HPMR, Wang]
Signalling regulators without a cited paper, each acts on Hexim1: Akt1, Pdgfrb [PhosphoPoint]; Prkaca [PhosphoSite]; Prkca [iPTMnet]
Foxp3 regulates transcription of Hexim1 [HTRIdb; PMID 20554955]
Gata2 (Endothelial transcription factor GATA-2) induces transcription of Hexim1 [ORegAnno, DoRothEA confidence D; PMID 22951020]
Binding partners, no direction known: A0A0G2JXM2 [DIP, HINT, HPRD, IntAct, Lit-BM-17; PMID 17724342, 12832472, 15201869, 15855166, 15940264, 18281698, 18483487, 19387490, 26324325, 33961781, 14580347, 15169877, 16109377, 24367103, 26186194]; A6IBW0 [HINT, HPRD, Lit-BM-17, SPIKE; PMID 12832472, 33961781, 26186194]; Foxo6 [KEGG]; Hexim1 [DIP, HINT; PMID 17724342, 15855166, 22033481]; Hexim2 [HINT, HuRI, IntAct; PMID 33961781, 32296183]